Osmoregulated periplasmic glucan (OPG) biosynthesis in Sulfitobacter noctilucicola

Class: Glycan metabolism. Proteins placed by automatic annotation (unreviewed entries).

Other members. Genes: GGR93_001367 (A0A7W6M728)
